Organism: Saccharum spontaneum
Source: MapMan bin assignment (PLAZA 5.0)

Phytochrome photoreceptor (13):
Sspon.01G0008330-1A Sspon.01G0008330-1P Sspon.01G0008330-2B Sspon.01G0008330-4D Sspon.01G0027320-1A Sspon.01G0027320-2C Sspon.01G0027350-1A Sspon.01G0027350-2C Sspon.01G0027350-3D Sspon.01G0049290-1B Sspon.01G0049290-1P Sspon.01G0049290-2C Sspon.01G0049290-3D

Substrate adaptor module of CUL4-DDB1 ubiquitin ligase complex (6):
Sspon.04G0002560-1A, Sspon.04G0024030-1B, Sspon.07G0001730-1A, Sspon.07G0001730-3C, Sspon.07G0021460-2D, Sspon.07G0030180-1C

Substrate adaptor of phytochrome signalling SCF ubiquitin ligase (2):
Sspon.07G0024480-2D, Sspon.07G0024480-1B

Substrate adaptor of phytochrome signalling SCF ubiquitin ligase (3):
Sspon.02G0042470-1B, Sspon.02G0042470-1T, Sspon.02G0042470-2D

Transcriptional regulator (11):
Sspon.01G0024050-1A, Sspon.01G0024050-3D, Sspon.01G0029520-1P, Sspon.01G0029520-2B, Sspon.01G0029520-3C, Sspon.02G0030980-1A, Sspon.02G0030980-2B, Sspon.03G0016180-1A, Sspon.03G0016180-2B, Sspon.03G0016180-3C, Sspon.03G0016180-4D

Phytochrome-mediated agravitropism (2):
Sspon.01G0031540-3D, Sspon.01G0031540-1A

MapMan bin: External stimuli response > light > red/far red light
Identifier: 26.1.1
Parent bin: External stimuli response > light
Child terms with annotated genes: External stimuli response > light > red/far red light > phytochrome photoreceptor (PHY) (13); External stimuli response > light > red/far red light > substrate adaptor module of CUL4-DDB1 ubiquitin ligase complex (6); External stimuli response > light > red/far red light > substrate adaptor of  phytochrome signalling SCF ubiquitin ligase (EID1) (2); External stimuli response > light > red/far red light > substrate adaptor of phytochrome signalling SCF ubiquitin ligase (AFR) (3); External stimuli response > light > red/far red light > transcriptional regulator (PIF) (11); External stimuli response > light > red/far red light > phytochrome-mediated agravitropism (2)
